Organism: Paramagnetospirillum caucaseum. Proteins placed by automatic annotation (unreviewed entries).

Member: aconitate hydratase (EC 4.2.1.3); 2-methylisocitrate dehydratase (EC 4.2.1.99). Genes: H261_09542 (M2ZS51)
  citrate = D-threo-isocitrate [RHEA:10336]
  (2S,3R)-3-hydroxybutane-1,2,3-tricarboxylate = 2-methyl-cis-aconitate + H2O [RHEA:17941]

Pathway: propanoate degradation (organic acid metabolism) in Paramagnetospirillum caucaseum.
